GDP-L-galactose biosynthesis

Organism: Brassica rapa ssp. Pekinensis
Source: ChinesecabbageCyc enzyme list, placed on PMN pathways by enzyme name (computationally predicted pathway/genome database)
The source copy stores no step order; order and directions below are inferred from shared metabolites.

Identifier: PWY-5115
Pathway class: GDP-sugar Biosynthesis
Linked pathways: GDP-α-D-mannose -> GDP-mannose biosynthesis; GDP-β-L-galactose -> L-ascorbate biosynthesis I (L-galactose pathway)
Evidence in the reference record: computational

Summary (from the reference record of this pathway):
General Information: GDP-L-galactose is a nucleotide-sugar that is used as biosynthetic precursor of L-galactosyl residues in polysaccharides and oligosaccharides in plants [PMID 15134748, 14991405]. The L-galactosyl residues of cell wall polysaccharides, as well as those of glycoproteins only represent relatively minor components of those compounds, which helps explain the relative scarcity of information available concerning their biosynthesis. Importantly, GDP-L-galactose is also used in L-ascorbate biosynthesis I (L-galactose pathway) in plants. Enzymatic steps: The key enzyme for the conversion of GDP-D-mannose to GDP-L-galactose is the bifunctional GDP-D-mannose 3",5"-epimerase (GME) which catalyzes the reversible, dual epimerization of GDP-D-mannose into both GDP-L-galactose and GDP-L-gulose [PMID 12954627, 16413588].

Steps:
1. GDP-β-L-gulose <=> GDP-α-D-mannose (EC 5.1.3; RXN-7771)
   enzyme: GDP-mannose 3,5-epimerase, encoded by BRAA06G035870.3.5C, BRAA02G042130.3.5C
2. GDP-α-D-mannose <=> GDP-β-L-galactose (EC 5.1.3.18; RXN-1882)
   no enzyme is linked to this step in the database

Genes (2): BRAA06G035870.3.5C, BRAA02G042130.3.5C
